CTP biosynthesis via salvage pathway in Kwoniella mangroviensis CBS 10435

Class: Pyrimidine metabolism. Proteins placed by automatic annotation (unreviewed entries).

Sub-pathway: CTP from cytidine
Step 1 of 3: uridine/cytidine kinase (EC 2.7.1.48). Genes: L486_05202 (A0A1B9IQE5)
  cytidine + ATP = CMP + ADP + H(+) [RHEA:24674]
  uridine + ATP = UMP + ADP + H(+) [RHEA:16825]
